# Glycosylphosphatidylinositol (GPI)-anchor biosynthesis - Leptopilina boulardi
KEGG pathway lbd00563
Organism: Leptopilina boulardi (Eukaryotes > Animals > Insects > Hymenoptera)
Genes are placed on KEGG's reference pathway by orthology. The organism may not use every step.
Only part of this genome's gene assignments is listed here.
Class: Metabolism > Glycan biosynthesis and metabolism

GPI-anchor remodeling (module M00983, complete in this genome):
1. C22970 => C22971. C22970 + H2O <=> C22971 + Hexadecanoic acid (R13398, EC 3.-.-.-). Catalysed by GPI inositol-deacylase: PGAP1 (127290150).
2. C22971 => C22963. C22971 + H2O <=> C22963 + Ethanolamine phosphate (R13399, EC 3.1.-.-). Catalysed by ethanolamine phosphate phosphodiesterase: PGAP5 (127278588).
3. C22963 => C22964. C22963 + H2O <=> C22964 + Unsaturated fatty acid (R13394, EC 3.1.1.-). Catalysed by post-GPI attachment to proteins factor 3: PGAP3 (127287398).
4. C22964 => C22965. Reaction R13396.

Further reactions:
- 1-Phosphatidyl-D-myo-inositol => (GlcNAc)1 (Ino-P)1. UDP-N-acetyl-D-glucosamine + 1-Phosphatidyl-D-myo-inositol <=> UDP + G00143 (R05916, EC 2.4.1.198). Catalysed by phosphatidylinositol N-acetylglucosaminyltransferase subunit A: PIG-A (127288617); phosphatidylinositol N-acetylglucosaminyltransferase subunit H: 127288779; phosphatidylinositol N-acetylglucosaminyltransferase subunit C: PIG-C (127282556); phosphatidylinositol N-acetylglucosaminyltransferase subunit P: PIG-P (127282824).
- (GlcNAc)1 (Ino-P)1 => (GlcN)1 (Ino-P)1. G00143 + H2O <=> G00144 + Acetate (R05917, EC 3.5.1.89). Catalysed by N-acetylglucosaminylphosphatidylinositol deacetylase: PIG-L (127283865).
- (GlcN)1 (Ino(acyl)-P)1 => (GlcN)1 (Ino(acyl)-P)1 (Man)1. Dolichyl phosphate D-mannose + G00145 <=> Dolichyl phosphate + G00146 (R05919, EC 2.4.1.-). Catalysed by GPI mannosyltransferase 1 subunit M: PIG-M (127287948).
- (GlcN)1 (Ino(acyl)-P)1 (Man)1 <=> (GlcN)1 (Ino(acyl)-P)1 (Man)2. G00146 + Dolichyl phosphate D-mannose <=> G13128 + Dolichyl phosphate (R12350, EC 2.4.1.-). Catalysed by GPI mannosyltransferase 2: PIG-V (127282261).
- (GlcN)1 (Ino(acyl)-P)1 (Man)2 <=> (GlcN)1 (Ino(acyl)-P)1 (Man)2 (EtN)1 (P)1. G13128 + Phosphatidylethanolamine <=> G00148 + 1,2-Diacyl-sn-glycerol (R12351, EC 2.7.-.-). Catalysed by GPI ethanolamine phosphate transferase 1: PIG-N (127287588).
- (GlcN)1 (Ino(acyl)-P)1 (Man)2 (EtN)1 (P)1 => (GlcN)1 (Ino(acyl)-P)1 (Man)3 (EtN)1 (P)1. Dolichyl phosphate D-mannose + G00148 <=> Dolichyl phosphate + G00149 (R05922, EC 2.4.1.-). Catalysed by GPI mannosyltransferase 3: PIG-B (127278409).
- (GlcN)1 (Ino(acyl)-P)1 (Man)3 (EtN)1 (P)1 => (GlcN)1 (Ino(acyl)-P)1 (Man)3 (EtN)2 (P)2. Phosphatidylethanolamine + G00149 <=> 1,2-Diacyl-sn-glycerol + G13044 (R08107, EC 2.7.-.-). Catalysed by GPI ethanolamine phosphate transferase 3 subunit O: PIG-O (127284710).
- (GlcN)1 (Ino(acyl)-P)1 (Man)3 (EtN)2 (P)2 => (GlcN)1 (Ino(acyl)-P)1 (Man)3 (EtN)3 (P)3. Phosphatidylethanolamine + G13044 <=> 1,2-Diacyl-sn-glycerol + G13152 (R12702, EC 2.7.-.-). Catalysed by ethanolamine phosphate transferase 2 subunit G: PIG-G (127278823).
- Dolichyl phosphate D-mannose + (GlcN)1 (Ino(acyl)-P)1 (Man)3 (EtN)1 (P)1 => (GlcN)1 (Ino(acyl)-P)1 (Man)4 (EtN)1 (P)1. Dolichyl phosphate D-mannose + G00149 <=> Dolichyl phosphate + G00140 (R07129, EC 2.4.1.-). Catalysed by GPI mannosyltransferase 4: PIG-Z (127291010).
- (GlcN)1 (Ino(acyl)-P)1 (Man)4 (EtN)1 (P)1 + Phosphatidylethanolamine => (GlcN)1 (Ino(acyl)-P)1 (Man)4 (EtN)2 (P)2. Phosphatidylethanolamine + G00140 <=> 1,2-Diacyl-sn-glycerol + G00141 (R05923, EC 2.7.-.-). Catalysed by GPI ethanolamine phosphate transferase 3 subunit O: PIG-O.
- (GlcN)1 (Ino(acyl)-P)1 (Man)4 (EtN)2 (P)2 + Phosphatidylethanolamine => (GlcN)1 (Ino(acyl)-P)1 (Man)4 (EtN)3 (P)3. Phosphatidylethanolamine + G00141 <=> 1,2-Diacyl-sn-glycerol + G00151 (R05924, EC 2.7.-.-). Catalysed by ethanolamine phosphate transferase 2 subunit G: PIG-G.
- C22972 => Hexadecanoic acid + C22966. C22972 + H2O <=> C22966 + Hexadecanoic acid (R12687, EC 3.-.-.-). Catalysed by GPI inositol-deacylase: PGAP1.
- C22966 => C22967. C22966 + H2O <=> C22967 + Unsaturated fatty acid (R13395, EC 3.1.1.-). Catalysed by post-GPI attachment to proteins factor 3: PGAP3.

Other genes on the map:
- GAA1 (127288538): GPI-anchor transamidase subunit GAA1 [K05289]
- PIG-K (127285321): GPI-anchor transamidase subunit K [K05290]
- PIG-S (127290751): GPI-anchor transamidase subunit S [K05291]
- PIG-T (127283338): GPI-anchor transamidase subunit T [K05292]
- PIG-U (127289247): GPI-anchor transamidase subunit U [K05293]

Modules complete in this genome:
- GPI-anchor remodeling (M00983)
